EMBL GEMs Desulfamplus magnetovallimortis: Valine, leucine, and isoleucine metabolism
Organism: Desulfamplus magnetovallimortis
16 reactions and 15 genes.
The model file names no subsystems; reactions are grouped by the subsystem or pathway that their identifiers have in BiGG, VMH, KEGG or MetaCyc, so a group may be only a fragment of its pathway.

1. 3-hydroxyisobutyryl-CoA hydrolase (3HBCOAHL), EC 3.1.2.4
   H2O + (S)-3-Hydroxyisobutyryl-CoA → CoA + H+ + 3-Hydroxy-2-methylpropanoate  (cytosol)

2. 2-aceto-2-hydroxybutanoate synthase (ACHBS), EC 2.2.1.6
   2-Oxobutanoate + H+ + Pyruvate → (S)-2-Aceto-2-hydroxybutanoate + CO2  (cytosol)
   Genes: (WP_080807302.1 and WP_080808754.1) or (WP_080807302.1 and WP_080809171.1) or (WP_080808754.1 and WP_080808833.1) or (WP_080808833.1 and WP_080809171.1)

3. Ketol-acid reductoisomerase (2-Acetolactate) (KARA2), EC 1.1.1.86
   (S)-2-Aceto-2-hydroxybutanoate + H+ + NADPH ⇌ (R)-2,3-Dihydroxy-3-methylpentanoate + NADP+  (cytosol)
   Genes: WP_080806436.1

4. Dihydroxy-acid dehydratase (2,3-dihydroxy-3-methylpentanoate) (DHAD2), EC 4.2.1.9
   (R)-2,3-Dihydroxy-3-methylpentanoate → (S)-3-Methyl-2-oxopentanoate + H2O  (cytosol)
   Genes: WP_080808830.1

5. Isoleucine transaminase (ILETA), EC 2.6.1.42
   2-Oxoglutarate + L-Isoleucine ⇌ (S)-3-Methyl-2-oxopentanoate + L-Glutamate  (cytosol)
   Genes: WP_080801835.1 or WP_080808822.1

6. Leucine transaminase (LEUTA), EC 2.6.1.67
   2-Oxoglutarate + L-Leucine ⇌ 4-Methyl-2-oxopentanoate + L-Glutamate  (cytosol)
   Genes: WP_080801835.1 or WP_080808822.1

7. Valine transaminase (VALTA), EC 2.6.1.6
   2-Oxoglutarate + L-Valine ⇌ 3-Methyl-2-oxobutanoate + L-Glutamate  (cytosol)
   Genes: WP_080801835.1 or WP_080808822.1

8. 2-isopropylmalate synthase (IPPS), EC 2.3.3.13
   3-Methyl-2-oxobutanoate + Acetyl-CoA + H2O → 3-Carboxy-3-hydroxy-4-methylpentanoate + CoA + H+  (cytosol)
   Genes: WP_080800891.1 or WP_080808757.1 or WP_080808760.1

9. 2-isopropylmalate hydratase (IPPMIb), EC 4.2.1.33
   2-Isopropylmaleate + H2O ⇌ 3-Carboxy-3-hydroxy-4-methylpentanoate  (cytosol)
   Genes: WP_080803189.1 and WP_080803192.1

10. Acetolactate synthase (ACLS), EC 2.2.1.6
   H+ + 2 Pyruvate → (S)-2-Acetolactate + CO2  (cytosol)
   Genes: (WP_080807302.1 and WP_080808754.1) or (WP_080807302.1 and WP_080809171.1) or (WP_080808754.1 and WP_080808833.1) or (WP_080808833.1 and WP_080809171.1)

11. Ketol-acid reductoisomerase (2,3-dihydroxy-3-methylbutanoate) (KARA1), EC 1.1.1.86
   (R)-2,3-Dihydroxy-3-methylbutanoate + NADP+ ⇌ (S)-2-Acetolactate + H+ + NADPH  (cytosol)
   Genes: WP_080806436.1

12. Acyl CoA dehydrogenase  isobutyryl CoA (ACOADH2), EC 1.3.99.2
   O2 + 2 Isobutyryl-CoA → 2 H2O + 2 2-Methylprop-2-enoyl-CoA  (cytosol)
   Genes: WP_080804776.1

13. Dihydroxy-acid dehydratase (2,3-dihydroxy-3-methylbutanoate) (DHAD1), EC 4.2.1.9
   (R)-2,3-Dihydroxy-3-methylbutanoate → 3-Methyl-2-oxobutanoate + H2O  (cytosol)
   Genes: WP_080808830.1

14. 3-isopropylmalate dehydrogenase (IPMD), EC 1.1.1.85
   3-Carboxy-2-hydroxy-4-methylpentanoate + NAD+ → 3-Carboxy-4-methyl-2-oxopentanoate + H+ + NADH  (cytosol)
   Genes: WP_087881839.1

15. 2-Oxo-4-methyl-3-carboxypentanoate decarboxylation (OMCDC), EC 1.1.1.85
   3-Carboxy-4-methyl-2-oxopentanoate + H+ → 4-Methyl-2-oxopentanoate + CO2  (cytosol)
   Genes: WP_087881839.1 (can also be spontaneous)

16. 3-isopropylmalate dehydratase (IPPMIa), EC 4.2.1.33
   3-Carboxy-2-hydroxy-4-methylpentanoate ⇌ 2-Isopropylmaleate + H2O  (cytosol)
   Genes: WP_080803189.1 and WP_080803192.1

Genes: WP_080807302.1, WP_080808754.1, WP_080809171.1, WP_080808833.1, WP_080804776.1, WP_080808830.1, WP_080801835.1, WP_080808822.1, WP_087881839.1, WP_080803189.1, WP_080803192.1, WP_080800891.1, WP_080808757.1, WP_080808760.1, WP_080806436.1